Glycine biosynthesis in Paralteromonas sediminis

Class: Amino-acid biosynthesis. Proteins placed by automatic annotation (unreviewed entries).

Sub-pathway: glycine from L-serine
Step 1 of 1: glycine hydroxymethyltransferase (EC 2.1.2.1). Genes: glyA (DRW07_12215, A0A3N5YA62)
  (6R)-5,10-methylene-5,6,7,8-tetrahydrofolate + glycine + H2O = (6S)-5,6,7,8-tetrahydrofolate + L-serine [RHEA:15481]
